MapMan bin: RNA processing > RNA 3'-end processing > mRNA polyadenylation > Cleavage Stimulatory Factor (CstF) complex
Species: Erigeron canadensis
Database: MapMan bin assignment (PLAZA 5.0)
Identifier: 16.3.1.3
Parent bin: RNA processing > RNA 3'-end processing > mRNA polyadenylation
Child terms with annotated genes: RNA processing > RNA 3'-end processing > mRNA polyadenylation > Cleavage Stimulatory Factor (CstF) complex > component CstF77/Rna14 (1); RNA processing > RNA 3'-end processing > mRNA polyadenylation > Cleavage Stimulatory Factor (CstF) complex > component CstF64/Rna15 (1); RNA processing > RNA 3'-end processing > mRNA polyadenylation > Cleavage Stimulatory Factor (CstF) complex > component CstF50 (1); RNA processing > RNA 3'-end processing > mRNA polyadenylation > Cleavage Stimulatory Factor (CstF) complex > component ESP1 (1)

RNA processing > RNA 3'-end processing > mRNA polyadenylation > Cleavage Stimulatory Factor (CstF) complex > component CstF77/Rna14 (1):
- ECA240G1163

RNA processing > RNA 3'-end processing > mRNA polyadenylation > Cleavage Stimulatory Factor (CstF) complex > component CstF64/Rna15 (1):
- ECA247G0282

RNA processing > RNA 3'-end processing > mRNA polyadenylation > Cleavage Stimulatory Factor (CstF) complex > component CstF50 (1):
- ECA246G1387

RNA processing > RNA 3'-end processing > mRNA polyadenylation > Cleavage Stimulatory Factor (CstF) complex > component ESP1 (1):
- ECA238G2506
